Acetyl-CoA biosynthesis in Bryocella elongata

Class: Metabolic intermediate biosynthesis. Proteins placed by automatic annotation (unreviewed entries).

Sub-pathway: acetyl-CoA from acetate
Step 1 of 2: acetate kinase (EC 2.7.2.1). Genes: ackA (SAMN05421819_2274, A0A1H5YEU4)
  acetate + ATP = acetyl phosphate + ADP [RHEA:11352]
